MapMan bin: Protein biosynthesis > ribosome biogenesis > large ribosomal subunit (LSU) > LSU processome > pre-60S ribosomal subunit nuclear export > export factor (ARX1)
Species: Cenchrus purpureus
Database: MapMan bin assignment (PLAZA 5.0)
Identifier: 17.1.2.2.2.2
Parent bin: Protein biosynthesis > ribosome biogenesis > large ribosomal subunit (LSU) > LSU processome > pre-60S ribosomal subunit nuclear export

Genes assigned to this bin (5):
GWHGAORA027176, GWHGAORA020007, GWHGAORA037594, GWHGAORA057219, GWHGAORA002640
